L-arginine biosynthesis in Rivibacter subsaxonicus

Class: Amino-acid biosynthesis. Proteins placed by automatic annotation (unreviewed entries).

Sub-pathway: N(2)-acetyl-L-ornithine from L-glutamate
Step 1 of 4: amino-acid N-acetyltransferase (EC 2.3.1.1). Genes: argA (EV670_2546, A0A4Q7VPS1)
  L-glutamate + acetyl-CoA = N-acetyl-L-glutamate + CoA + H(+) [RHEA:24292]
Step 1 of 4: amino-acid N-acetyltransferase (EC 2.3.1.1); glutamate N-acetyltransferase (EC 2.3.1.35). Genes: argJ (EV670_2931, A0A4Q7VGL6)
  L-glutamate + acetyl-CoA = N-acetyl-L-glutamate + CoA + H(+) [RHEA:24292]
  N(2)-acetyl-L-ornithine + L-glutamate = N-acetyl-L-glutamate + L-ornithine [RHEA:15349]
Step 2 of 4: acetylglutamate kinase (EC 2.7.2.8). Genes: argB (EV670_2736, A0A4Q7VG53)
  N-acetyl-L-glutamate + ATP = N-acetyl-L-glutamyl 5-phosphate + ADP [RHEA:14629]
Step 3 of 4: N-acetyl-gamma-glutamyl-phosphate reductase (EC 1.2.1.38). Genes: argC (EV670_1696, A0A4Q7VWJ1)
  N-acetyl-L-glutamate 5-semialdehyde + phosphate + NADP(+) = N-acetyl-L-glutamyl 5-phosphate + NADPH + H(+) [RHEA:21588]
Step 4 of 4: acetylornithine transaminase (EC 2.6.1.11). Genes: argD (EV670_0836, A0A4Q7W0U1)
  N(2)-acetyl-L-ornithine + 2-oxoglutarate = N-acetyl-L-glutamate 5-semialdehyde + L-glutamate [RHEA:18049]

Sub-pathway: carbamoyl phosphate from bicarbonate
Step 1 of 1: carbamoyl-phosphate synthase (glutamine-hydrolyzing) (EC 6.3.5.5). Genes: carA (EV670_2432, A0A4Q7VNR5)
  hydrogencarbonate + L-glutamine + 2 ATP + H2O = carbamoyl phosphate + L-glutamate + 2 ADP + phosphate + 2 H(+) [RHEA:18633]
  L-glutamine + H2O = L-glutamate + NH4(+) [RHEA:15889]
Step 1 of 1: carbamoyl-phosphate synthase (glutamine-hydrolyzing) (EC 6.3.5.5); carbamoyl-phosphate synthase (ammonia) (EC 6.3.4.16). Genes: carB (EV670_2433, A0A4Q7VNS7)
  hydrogencarbonate + L-glutamine + 2 ATP + H2O = carbamoyl phosphate + L-glutamate + 2 ADP + phosphate + 2 H(+) [RHEA:18633]
  hydrogencarbonate + NH4(+) + 2 ATP = carbamoyl phosphate + 2 ADP + phosphate + 2 H(+) [RHEA:18029]

Sub-pathway: L-arginine from L-ornithine and carbamoyl phosphate
Step 1 of 3: ornithine carbamoyltransferase (EC 2.1.3.3). Genes: EV670_0835 (A0A4V2FUP1)
  carbamoyl phosphate + L-ornithine = L-citrulline + phosphate + H(+) [RHEA:19513]
Step 2 of 3: argininosuccinate synthase (EC 6.3.4.5). Genes: argG (EV670_0802, A0A4Q7W183)
  L-citrulline + L-aspartate + ATP = 2-(N(omega)-L-arginino)succinate + AMP + diphosphate + H(+) [RHEA:10932]
Step 3 of 3: argininosuccinate lyase (EC 4.3.2.1). Genes: argH (EV670_3084, A0A4Q7VGZ4)
  2-(N(omega)-L-arginino)succinate = fumarate + L-arginine [RHEA:24020]
